GDP-alpha-D-mannose biosynthesis in Mucilaginibacter rubeus

Class: Nucleotide-sugar biosynthesis. Proteins placed by automatic annotation (unreviewed entries).

Other members. Genes: DEO27_009835 (A0A5C1HZ97)
